A KEGG organism pathway
Organism: Fusobacterium nucleatum subsp. nucleatum ATCC 25586 (Prokaryotes > Bacteria > Fusobacteriota > Fusobacterium)
Genes are placed on KEGG's reference pathway by orthology. The organism may not use every step.

## Reactions
  Hexanoyl-CoA => trans-Hex-2-enoyl-CoA. Hexanoyl-CoA + FAD <=> trans-Hex-2-enoyl-CoA + FADH2 (R04751, EC 1.3.8.1). Catalysed by butyryl-CoA dehydrogenase: FN1535, FN1424, FN0783.
  3-Oxohexanoyl-CoA <=> Butanoyl-CoA + Acetyl-CoA. Acetyl-CoA + Butanoyl-CoA <=> CoA + 3-Oxohexanoyl-CoA (R01177, EC 2.3.1.9). Catalysed by acetyl-CoA C-acetyltransferase: FN0495.
  Butanoyl-CoA => Crotonoyl-CoA. Butanoyl-CoA + FAD <=> FADH2 + Crotonoyl-CoA (R01175, EC 1.3.8.1). Catalysed by butyryl-CoA dehydrogenase: FN1535, FN1424, FN0783.
  Acetoacetyl-CoA <=> Acetyl-CoA. 2 Acetyl-CoA <=> CoA + Acetoacetyl-CoA (R00238, EC 2.3.1.9). Catalysed by acetyl-CoA C-acetyltransferase: FN0495.
  Hexadecanoic acid <=> Palmitoyl-CoA. ATP + Hexadecanoic acid + CoA <=> AMP + Palmitoyl-CoA + Diphosphate (R01280, EC 6.2.1.3). Catalysed by long-chain-fatty-acid---CoA ligase: FN0867, FN1122.
  Aldehyde <=> Fatty acid. Aldehyde + NAD+ + H2O <=> Fatty acid + NADH + H+ (R00631, EC 1.2.1.3). Catalysed by aldehyde dehydrogenase (NAD+): FN0454.

Name of this pathway: Fatty acid degradation - Fusobacterium nucleatum subsp. nucleatum ATCC 25586
KEGG pathway fnu00071
Class: Metabolism > Lipid metabolism

## Modules complete in this genome
  beta-Oxidation, acyl-CoA synthesis (M00086)
